L-methionine biosynthesis via de novo pathway in Mesobacillus zeae

Class: Amino-acid biosynthesis. Proteins placed by automatic annotation (unreviewed entries).

Sub-pathway: L-homoserine from L-aspartate
Step 1 of 3: aspartate kinase (EC 2.7.2.4). Genes: D1970_17010 (A0A398B077), D1970_04225 (A0A398BE25), D1970_09945 (A0A398BEA2)
  L-aspartate + ATP = 4-phospho-L-aspartate + ADP [RHEA:23776]
Step 2 of 3: aspartate-semialdehyde dehydrogenase (EC 1.2.1.11). Genes: asd (D1970_04220, A0A398BKW1)
  L-aspartate 4-semialdehyde + phosphate + NADP(+) = 4-phospho-L-aspartate + NADPH + H(+) [RHEA:24284]
Step 3 of 3: homoserine dehydrogenase (EC 1.1.1.3). Genes: D1970_12775 (A0A398B9R2), D1970_01180 (A0A398BNE6)
  L-homoserine + NADP(+) = L-aspartate 4-semialdehyde + NADPH + H(+) [RHEA:15761]

Sub-pathway: L-methionine from L-homocysteine (MetH route)
Step 1 of 1: methionine synthase (EC 2.1.1.13). Genes: metH (D1970_15465, A0A398B6M7)
  (6S)-5-methyl-5,6,7,8-tetrahydrofolate + L-homocysteine = (6S)-5,6,7,8-tetrahydrofolate + L-methionine [RHEA:11172]

Sub-pathway: O-acetyl-L-homoserine from L-homoserine
Step 1 of 1: homoserine O-acetyltransferase (EC 2.3.1.31). Genes: metAA (D1970_13680, A0A398B428)
  L-homoserine + acetyl-CoA = O-acetyl-L-homoserine + CoA [RHEA:13701]
